Nucleotide excision repair - Ferrovibrio terrae
KEGG pathway fer03420
Organism: Ferrovibrio terrae (Prokaryotes > Bacteria > Alphaproteobacteria > Ferrovibrio)
Derived from the reference map by orthology, which does not show that the pathway is active here.
Class: Genetic Information Processing > Replication and repair

Genes:
mfd (FNB15_17225): transcription-repair coupling factor [K03723; EC 5.6.2.4]
uvrA (FNB15_16690): excinuclease ABC subunit UvrA [K03701]
uvrB (FNB15_13015): excinuclease ABC subunit UvrB [K03702]
uvrC (FNB15_13000): excinuclease ABC subunit UvrC [K03703]
FNB15_13395: AAA family ATPase [K03657; EC 5.6.2.4]
polA (FNB15_01585): DNA polymerase I [K02335; EC 2.7.7.7]
ligA (FNB15_13360): NAD-dependent DNA ligase LigA [K01972; EC 6.5.1.2]
